MapMan bin: Protein biosynthesis > ribosome biogenesis > small ribosomal subunit (SSU) > SSU processome > pre-40S ribosomal subunit nuclear assembly > UtpC module > assembly factor (UTP22)
Species: Chenopodium quinoa
Database: MapMan bin assignment (MapMan store resource 546)
Identifier: 17.1.3.2.1.4.1
Parent bin: Protein biosynthesis > ribosome biogenesis > small ribosomal subunit (SSU) > SSU processome > pre-40S ribosomal subunit nuclear assembly > UtpC module

Genes assigned to this bin (2):
- aur62004057-ra
- aur62007571-ra
